One subsystem of EMBL GEMs Gemmatimonas phototrophica AP64, a genome-scale metabolic model of Gemmatimonas phototrophica AP64: 5 reactions and 3 genes.
The model file names no subsystems; reactions are grouped by the subsystem or pathway that their identifiers have in BiGG, VMH, KEGG or MetaCyc, so a group may be only a fragment of its pathway.

reaction | equation | compartment | EC | gene rule | PMID
Glucan hydrolysis by beta-1,4- and beta-1,3 glucosidase | 3 H2O + Beta-1,3/1,4-glucan (Barley, n=4, Glc beta1->3,4 Glc) → 4 D-Glucose | cytosol | - | WP_026849464.1 or WP_082821288.1 | -
Glucan hydrolysis by beta-1,4- and beta-1,3 glucosidase | 5 H2O + Beta-1,3/1,4-glucan (Barley, n=6, Glc beta1->3,4 Glc) → 6 D-Glucose | cytosol | - | WP_026849464.1 or WP_082821288.1 | -
Glucan hydrolysis by beta-1,4- and beta-1,3 glucosidase | 249 H2O + Beta-1,3/1,4-glucan (Barley, n=1500, Glc beta1->3,4 Glc) → 250 Beta-1,3/1,4-glucan (Barley, n=6, Glc beta1->3,4 Glc) | extracellular space | - | WP_026850184.1 | -
Glucan hydrolysis by beta-1,4- and beta-1,3 glucosidase | 309 H2O + Beta-1,3/1,4-glucan (Barley, n=1500, Glc beta1->3,4 Glc) → 180 Beta-1,3/1,4-glucan (Barley, n=4, Glc beta1->3,4 Glc) + 130 Beta-1,3/1,4-glucan (Barley, n=6, Glc beta1->3,4 Glc) | extracellular space | - | WP_026850184.1 | -
Glucan hydrolysis by beta-1,4- and beta-1,3 glucosidase | 374 H2O + Beta-1,3/1,4-glucan (Barley, n=1500, Glc beta1->3,4 Glc) → 375 Beta-1,3/1,4-glucan (Barley, n=4, Glc beta1->3,4 Glc) | extracellular space | - | WP_026850184.1 | -

Genes: WP_026849464.1, WP_082821288.1, WP_026850184.1

Subsystem: Glucan Metabolism